Organism: Homo sapiens
Evidence: text mining, prediction, high-throughput screens or automatic expansion of pathway diagrams; not curated as such by hand

Text-mined or predicted regulation:
- CDK2 (Cyclin-dependent kinase 2) acts on [this gene product] [NetworKIN; PMID 17570479]
- RALBP1 (RalA-binding protein 1) acts on [this gene product] [Sparser; PMID 27307780]
- ESR1 (Estrogen receptor) induces transcription of [this gene product] [ExTRI; PMID 16885352, 22399296]
- JUN (Transcription factor Jun) induces transcription of [this gene product] [ExTRI; PMID 24585635]
- MYOD1 (Myoblast determination protein 1) induces transcription of [this gene product] [ExTRI; PMID 20026657]
- MYOG (Myogenin) induces transcription of [this gene product] [ExTRI; PMID 20026657]
- TP53 (Cellular tumor antigen p53) induces transcription of [this gene product] [ExTRI; PMID 19251701]
- Transcription factors without a cited paper, each regulates transcription of [this gene product]: CTCF, EGR1, HNF4A, MITF, SOX2, TFAP2C, VDR [PAZAR, DoRothEA confidence D]; E2F4 [ARACNe-GTEx, PAZAR, DoRothEA confidence D]
- Phosphorylation at Ser3 by CDK2 [KEA; PMID 17570479]
- Phosphorylation at Tyr27 by MAP2K3 [PhosphoNetworks]
- Phosphorylation at Thr183 by MAP2K4 [PhosphoNetworks]
- Phosphorylation at Tyr185 by RALBP1 [Sparser; PMID 27307780]

Target: MAPK12
Identifier: P53778
Protein name: Mitogen-activated protein kinase 12